Non-phosphorylated Entner-Doudoroff pathway in Petrimonas mucosa ING2-E5A

Genome GCF_900095795.1 (Bacteroidota); 5 of 11 orthologous groups present.

- Gdh, Glucose 1-dehydrogenase (COG1063; EC 1.1.1.47): ING2E5A_RS04195 (WP_071136326.1, 343 aa), ING2E5A_RS05550 (WP_071136554.1, 427 aa), ING2E5A_RS06635 (WP_071136740.1, 341 aa)
  (1) D-glucose + NADP(+) = D-glucono-1,5-lactone + NADPH + H(+). (2) D-glucose + NAD(+) = D-glucono-1,5-lactone + NADH + H(+)
- Gnl, Gluconolactonase (COG3386; EC 3.1.1.17): ING2E5A_RS00205 (WP_071138097.1, 292 aa)
  D-glucono-1,5-lactone + H2O = D-gluconate + H(+)
- GntF, Gluconate kinase (COG1070; EC 2.7.1.12): ING2E5A_RS00835 (WP_071135773.1, 492 aa), ING2E5A_RS05515 (WP_071136548.1, 495 aa), ING2E5A_RS06005 (WP_083373221.1, 462 aa)
  D-gluconate + ATP = 6-phospho-D-gluconate + ADP + H(+)
- Gad, Gluconate dehydratase (COG4948; EC 4.2.1.39): ING2E5A_RS02910 (WP_071136114.1, 354 aa), ING2E5A_RS03730 (WP_083373172.1, 345 aa), ING2E5A_RS13910 (WP_071137922.1, 440 aa)
  D-gluconate = 2-dehydro-3-deoxy-D-gluconate + H2O
- GckA, Glycerate 2-kinase (COG2379; EC 2.7.1.165): ING2E5A_RS05450 (WP_071136538.1, 436 aa)
  (R)-glycerate + ATP = (2R)-2-phosphoglycerate + ADP + H(+)
Not found in this genome: Gld (COG2303), GntK (COG3265), CutA (COG1529), CutB (COG1319), CutC (COG2080), GarK (COG1929)
